MapMan bin: RNA processing > organelle machinery > RNA modification > C-to-U RNA editing > PPR-type RNA editing factor activities > RNA editing factor (MEF10)
Species: Lonicera japonica
Database: MapMan bin assignment (PLAZA 5.0)
Identifier: 16.11.3.3.4.8
Parent bin: RNA processing > organelle machinery > RNA modification > C-to-U RNA editing > PPR-type RNA editing factor activities

Genes assigned to this bin (1):
- Lj3P996T56
